Erythritol degradation in Sphingomonas changnyeongensis

Class: Carbohydrate metabolism. Proteins placed by automatic annotation (unreviewed entries).

Member: L-erythrulose-1-phosphate isomerase (EC 5.3.1.33). Genes: tpiA (GVO57_11310, A0A7Z2NWU5)
  L-erythrulose 1-phosphate = D-erythrulose 4-phosphate [RHEA:49588]
